Pathway: Teichoic acid biosynthesis - Desulfuromonas sp. DDH964
KEGG pathway deu00552
Organism: Desulfuromonas sp. DDH964 (Prokaryotes > Bacteria > Thermodesulfobacteriota > Desulfuromonas)
Genes are placed on KEGG's reference pathway by orthology. The organism may not use every step.
Class: Metabolism > Glycan biosynthesis and metabolism

Reactions
di-trans,poly-cis-Undecaprenyl diphosphate => di-trans,poly-cis-Undecaprenyl phosphate. di-trans,poly-cis-Undecaprenyl diphosphate + H2O <=> di-trans,poly-cis-Undecaprenyl phosphate + Orthophosphate (R05627, EC 3.6.1.27). Catalysed by undecaprenyl-diphosphatase: DBW_0929; undecaprenyl-diphosphatase: ybjG (DBW_3425).
